# Foxh1
Organism: Mus musculus (translated from human by orthology)
Evidence: text mining, prediction, high-throughput screens or automatic expansion of pathway diagrams; not curated as such by hand
Identifier: O88621
Protein name: Forkhead box protein H1

Text-mined or predicted regulation:
- Foxh1 (Forkhead box protein H1) induces transcription of Foxh1 [ExTRI; PMID 17568773]
- Gsc (Homeobox protein goosecoid) induces transcription of Foxh1 [ExTRI; PMID 17568773]
- Transcription factors without a cited paper, each regulates transcription of Foxh1: E2f4, Egr1, Znf263 [PAZAR, DoRothEA confidence D]; Ep300 [ENCODE-distal]; Smad4 [RegNetwork, TRED, DoRothEA confidence D]